Entner-Doudoroff pathway in Sphingomonas ginkgonis

Class: Carbohydrate metabolism. Proteins placed by automatic annotation (unreviewed entries).

Member: phosphogluconate dehydratase (EC 4.2.1.12). Genes: edd (HMF7854_14995, A0A429VEG4)
  6-phospho-D-gluconate = 2-dehydro-3-deoxy-6-phospho-D-gluconate + H2O [RHEA:17277]
